Coumarin biosynthesis (via 2-coumarate)

Organism: Oryza brachyantha
Source: Plant Reactome R-OBR-1119284; GO: coumarin biosynthetic process (GO:0009805)

Inferred computationally, by protein orthology, from the curated rice pathway; names of forms and residue numbers follow that pathway's proteins.

Parent pathway: Secondary metabolism

Steps:

Step 1. coumarinic acid-beta-D-glucoside+H2O->coumarinate+beta-D-glucose
coumarinic acid-beta-D-glucoside + H2O → coumarinate + beta-D-glucose
Location: cytosol
Catalysed by: OB03G38150, beta-glucosidase activity (EC 3.2.1.21)
Where:
  coumarinic acid-beta-D-glucoside = 2-(beta-D-glucosyloxy)-cis-cinnamic acid
  coumarinate = 2-(beta-D-glucosyloxy)-cis-cinnamate
  beta-D-glucose = D-glucopyranose

Genes (1): OB03G38150